Organism: Actinokineospora UTMC 2448, genome GCF_024760565.1 (Actinomycetota); 10 of 12 orthologous groups of one pathway present.

- ModA, ABC-type molybdate transport system, periplasmic component (COG0725): Actkin_RS02455 (WP_258907837.1, 235 aa)
- ModB, ABC-type molybdate transport system, permease component (COG4149): Actkin_RS02460 (WP_258905702.1, 250 aa)
- MoaA, GTP 3',8-cyclase MoaA (COG2896; EC 4.1.99.22): Actkin_RS02445 (WP_258905701.1, 349 aa)
  GTP + AH2 + S-adenosyl-L-methionine = (8S)-3',8-cyclo-7,8-dihydroguanosine 5'-triphosphate + 5'-deoxyadenosine + L-methionine + A + H(+)
- MoaC, Molybdenum cofactor biosynthesis enzyme MoaC (COG0315; EC 4.6.1.17): Actkin_RS02420 (WP_258905700.1, 155 aa)
  (8S)-3',8-cyclo-7,8-dihydroguanosine 5'-triphosphate = cyclic pyranopterin phosphate + diphosphate
- MoaD, Molybdopterin synthase sulfur carrier subunit MoaD (COG1977; EC 2.8.1.12): Actkin_RS02440 (WP_308425817.1, 84 aa), Actkin_RS05750 (WP_189212312.1, 90 aa), Actkin_RS25070 (WP_189213439.1, 94 aa)
  2 [molybdopterin-synthase sulfur-carrier protein]-C-terminal-Gly-aminoethanethioate + cyclic pyranopterin phosphate + H2O = molybdopterin + 2 [molybdopterin-synthase sulfur-carrier protein]-C-terminal Gly-Gly + 2 H(+)
- MobA, Molybdopterin-guanine dinucleotide biosynthesis protein A (COG0746; EC 2.7.7.77): Actkin_RS19960 (WP_258903774.1, 199 aa)
  Mo-molybdopterin + GTP + H(+) = Mo-molybdopterin guanine dinucleotide + diphosphate
- MobB, Molybdopterin-guanine dinucleotide biosynthesis adapter protein (COG1763): Actkin_RS04845 (WP_189212446.1, 359 aa)
- ThiF, Molybdopterin biosynthesis adenylyltransferase (COG0476; EC 2.7.7.80): Actkin_RS04470 (WP_189208264.1, 392 aa), Actkin_RS10930 (WP_258906959.1, 367 aa), Actkin_RS16850 (WP_189210502.1, 370 aa), Actkin_RS21675 (WP_258904042.1, 368 aa)
  [molybdopterin-synthase sulfur-carrier protein]-C-terminal Gly-Gly + ATP + H(+) = [molybdopterin-synthase sulfur-carrier protein]-C-terminal Gly-Gly-AMP + diphosphate
- MoeA, Molybdopterin Mo-transferase (COG0303; EC 2.10.1.1): Actkin_RS02320 (WP_258905692.1, 513 aa), Actkin_RS03110 (WP_258905808.1, 407 aa)
  adenylyl-molybdopterin + molybdate = Mo-molybdopterin + AMP + H(+)
- MoaB, Molybdopterin adenylyltransferase MoaB/MogA (COG0521; EC 2.7.7.75): Actkin_RS03075 (WP_189208514.1, 166 aa)
  molybdopterin + ATP + H(+) = adenylyl-molybdopterin + diphosphate
Not found in this genome: ModC (COG4148), MoaE (COG0314)

Pathway or system: Molybdopterin biosynthesis.
